Pathway: Arginine and proline metabolism - Lottia gigantea (owl limpet)
KEGG pathway lgi00330
Organism: Lottia gigantea (owl limpet) (Eukaryotes > Animals > other Protostomes > Mollusks)
Genes are placed on KEGG's reference pathway by orthology. The organism may not use every step.
Class: Metabolism > Amino acid metabolism

Proline metabolism (module M00972, complete in this genome)
1) L-Ornithine <=> L-Glutamate 5-semialdehyde. L-Ornithine + 2-Oxoglutarate <=> L-Glutamate 5-semialdehyde + L-Glutamate (R00667, EC 2.6.1.13). Catalysed by ornithine--oxo-acid transaminase: LOTGIDRAFT_184502.
2) L-Glutamate 5-semialdehyde <=> (S)-1-Pyrroline-5-carboxylate. L-Glutamate 5-semialdehyde <=> (S)-1-Pyrroline-5-carboxylate + H2O (R03314). Non-enzymatic.
3) (S)-1-Pyrroline-5-carboxylate <=> L-Proline. L-Proline + NAD+ <=> (S)-1-Pyrroline-5-carboxylate + NADH + H+ (R01248, EC 1.5.1.2). Catalysed by pyrroline-5-carboxylate reductase: LOTGIDRAFT_169622. Alternatively: L-Proline + NADP+ <=> (S)-1-Pyrroline-5-carboxylate + NADPH + H+ (R01251, EC 1.5.1.2). Catalysed by pyrroline-5-carboxylate reductase: LOTGIDRAFT_169622.
4) L-Proline => (S)-1-Pyrroline-5-carboxylate. L-Proline + Quinone <=> (S)-1-Pyrroline-5-carboxylate + Hydroquinone (R01253, EC 1.5.5.2). Catalysed by proline dehydrogenase: LOTGIDRAFT_121811, LOTGIDRAFT_206275.

Proline biosynthesis, glutamate => proline (module M00015, complete in this genome)
1) L-Glutamate => L-Glutamyl 5-phosphate. ATP + L-Glutamate <=> ADP + L-Glutamyl 5-phosphate (R00239, EC 2.7.2.11). Catalysed by delta-1-pyrroline-5-carboxylate synthetase: LOTGIDRAFT_225803.
2) L-Glutamyl 5-phosphate => L-Glutamate 5-semialdehyde. L-Glutamate 5-semialdehyde + Orthophosphate + NADP+ <=> L-Glutamyl 5-phosphate + NADPH + H+ (R03313, EC 1.2.1.41). Catalysed by delta-1-pyrroline-5-carboxylate synthetase: LOTGIDRAFT_225803.
3) L-Glutamate 5-semialdehyde <=> (S)-1-Pyrroline-5-carboxylate. L-Glutamate 5-semialdehyde <=> (S)-1-Pyrroline-5-carboxylate + H2O (R03314). Non-enzymatic.
4) (S)-1-Pyrroline-5-carboxylate <=> L-Proline. Reaction R01251 (LOTGIDRAFT_169622), as in step 3 of module M00972.

Polyamine biosynthesis, arginine => ornithine => putrescine (module M00134, complete in this genome)
1) L-Arginine => L-Ornithine. L-Arginine + H2O <=> L-Ornithine + Urea (R00551, EC 3.5.3.1). Catalysed by arginase: LOTGIDRAFT_204097, LOTGIDRAFT_207734.
2) L-Ornithine => Putrescine. L-Ornithine <=> Putrescine + CO2 (R00670, EC 4.1.1.17). Catalysed by ornithine decarboxylase: LOTGIDRAFT_178433.

GABA biosynthesis, eukaryotes, putrescine => GABA (module M00135, complete in this genome)
1) Putrescine => N-Acetylputrescine. Reaction R01156. No gene is listed for this step.
2) N-Acetylputrescine => N4-Acetylaminobutanal. N-Acetylputrescine + H2O + Oxygen <=> N4-Acetylaminobutanal + Ammonia + Hydrogen peroxide (R04025, EC 1.4.3.4). Catalysed by monoamine oxidase: LOTGIDRAFT_109903, LOTGIDRAFT_156653, LOTGIDRAFT_190244.
3) N4-Acetylaminobutanal => 4-Acetamidobutanoate. N4-Acetylaminobutanal + NAD+ + H2O <=> 4-Acetamidobutanoate + NADH + H+ (R05050, EC 1.2.1.3). Catalysed by aldehyde dehydrogenase (NAD+): LOTGIDRAFT_177987, LOTGIDRAFT_216152; aldehyde dehydrogenase family 9 member A1: LOTGIDRAFT_139335; aldehyde dehydrogenase family 7 member A1: LOTGIDRAFT_112613.
4) 4-Acetamidobutanoate => 4-Aminobutanoate. Reaction R01987. No gene is listed for this step.

Polyamine biosynthesis, arginine => agmatine => putrescine => spermidine (module M00133, partly present)
1) L-Arginine => Agmatine. Reaction R00566. No gene is listed for this step.
2) Agmatine => Putrescine. Reaction R01157. No gene is listed for this step.
3) New starting compound: S-Adenosyl-L-methionine => S-Adenosylmethioninamine. S-Adenosyl-L-methionine + H+ <=> S-Adenosylmethioninamine + CO2 (R00178, EC 4.1.1.50). Catalysed by S-adenosylmethionine decarboxylase: LOTGIDRAFT_205808.
4) S-Adenosylmethioninamine + Putrescine => Spermidine. S-Adenosylmethioninamine + Putrescine <=> 5'-Methylthioadenosine + Spermidine (R01920, EC 2.5.1.16). Catalysed by spermidine synthase: LOTGIDRAFT_200547, LOTGIDRAFT_218994.

Further reactions
  Creatine => Phosphocreatine. ATP + Creatine <=> ADP + Phosphocreatine (R01881, EC 2.7.3.2). Catalysed by creatine kinase: LOTGIDRAFT_179932.
  L-Glutamate 5-semialdehyde => L-Glutamate. L-Glutamate 5-semialdehyde + NADP+ + H2O <=> L-Glutamate + NADPH + H+ (R13148, EC 1.2.1.88). Catalysed by 1-pyrroline-5-carboxylate dehydrogenase: LOTGIDRAFT_161287.
  L-Arginine => L-Arginine phosphate. ATP + L-Arginine <=> ADP + L-Arginine phosphate (R00554, EC 2.7.3.3). Catalysed by arginine kinase: LOTGIDRAFT_183052, LOTGIDRAFT_183151, LOTGIDRAFT_183253, LOTGIDRAFT_194265.
  L-Arginine => N(omega)-Hydroxyarginine. L-Arginine + Oxygen + NADPH + H+ <=> N(omega)-Hydroxyarginine + NADP+ + H2O (R00558, EC 1.14.13.39). Catalysed by nitric-oxide synthase, brain: LOTGIDRAFT_197993.
  N(omega)-Hydroxyarginine => Nitric oxide. NADPH + 2 N(omega)-Hydroxyarginine + 2 Oxygen + H+ <=> NADP+ + 2 Nitric oxide + 2 L-Citrulline + 2 H2O (R00111, EC 1.14.13.39). Catalysed by nitric-oxide synthase, brain: LOTGIDRAFT_197993.
  4-Guanidinobutanamide => 4-Guanidinobutanoate. 4-Guanidinobutanamide + H2O <=> 4-Guanidinobutanoate + Ammonia (R03180, EC 3.5.1.4). Catalysed by amidase: LOTGIDRAFT_225908.
  4-Guanidinobutanoate <=> 4-Aminobutanoate. 4-Guanidinobutanoate + H2O <=> 4-Aminobutanoate + Urea (R01990, EC 3.5.3.7). Catalysed by taurocyamine/4-guanidinobutanoate/3-guanidinopropanoate hydrolase: LOTGIDRAFT_142007.
  4-Aminobutanoate => Homocarnosine. Homocarnosine + H2O <=> 4-Aminobutanoate + L-Histidine (R01992, EC 3.4.13.18). Catalysed by cytosolic nonspecific dipeptidase: LOTGIDRAFT_224093.
  L-Arginine <=> Octopine. Octopine + NAD+ + H2O <=> L-Arginine + Pyruvate + NADH + H+ (R00562, EC 1.5.1.11). Catalysed by D-octopine dehydrogenase: LOTGIDRAFT_202998.
  Putrescine => 4-Aminobutyraldehyde. Putrescine + Oxygen + H2O <=> 4-Aminobutyraldehyde + Ammonia + Hydrogen peroxide (R01151, EC 1.4.3.22). Catalysed by diamine oxidase: LOTGIDRAFT_118163, LOTGIDRAFT_118238, LOTGIDRAFT_120790, LOTGIDRAFT_133255, LOTGIDRAFT_137098, LOTGIDRAFT_159693, LOTGIDRAFT_159859, LOTGIDRAFT_224288.
  4-Aminobutyraldehyde => 4-Aminobutanoate. 4-Aminobutyraldehyde + NADP+ + H2O <=> 4-Aminobutanoate + NADPH + H+ (R01986, EC 1.2.1.3). Catalysed by aldehyde dehydrogenase (NAD+): LOTGIDRAFT_177987, LOTGIDRAFT_216152; aldehyde dehydrogenase family 9 member A1: LOTGIDRAFT_139335; aldehyde dehydrogenase family 7 member A1: LOTGIDRAFT_112613.
  4-Aminobutyraldehyde => 4-Aminobutanoate. 4-Aminobutyraldehyde + NAD+ + H2O <=> 4-Aminobutanoate + NADH + H+ (R02549, EC 1.2.1.3). Catalysed by aldehyde dehydrogenase (NAD+): LOTGIDRAFT_177987, LOTGIDRAFT_216152; aldehyde dehydrogenase family 9 member A1: LOTGIDRAFT_139335; aldehyde dehydrogenase family 7 member A1: LOTGIDRAFT_112613.
  Putrescine => N-Acetylputrescine. Acetyl-CoA + Putrescine <=> CoA + N-Acetylputrescine (R01154, EC 2.3.1.57). Catalysed by diamine N-acetyltransferase: LOTGIDRAFT_109229.
  Spermine => Spermidine. Spermine + Oxygen + H2O <=> Spermidine + 3-Aminopropanal + Hydrogen peroxide (R09076, EC 1.5.3.16). Catalysed by spermine oxidase: LOTGIDRAFT_114635, LOTGIDRAFT_235550.
  L-Glutamate 5-semialdehyde => L-Glutamate. L-Glutamate 5-semialdehyde + NAD+ + H2O <=> L-Glutamate + NADH + H+ (R00245, EC 1.2.1.88). Catalysed by 1-pyrroline-5-carboxylate dehydrogenase: LOTGIDRAFT_161287.
  (S)-1-Pyrroline-5-carboxylate => L-Glutamate. (S)-1-Pyrroline-5-carboxylate + NAD+ + 2 H2O <=> L-Glutamate + NADH + H+ (R00707, EC 1.2.1.88). Catalysed by 1-pyrroline-5-carboxylate dehydrogenase: LOTGIDRAFT_161287.
  L-Proline => Hydroxyproline. L-Proline + 2-Oxoglutarate + Oxygen <=> Hydroxyproline + Succinate + CO2 (R01252, EC 1.14.11.2). Catalysed by prolyl 4-hydroxylase: LOTGIDRAFT_196347, LOTGIDRAFT_228266, LOTGIDRAFT_231571, LOTGIDRAFT_237427.
  L-1-Pyrroline-3-hydroxy-5-carboxylate => Hydroxyproline. Hydroxyproline + NAD+ <=> L-1-Pyrroline-3-hydroxy-5-carboxylate + NADH + H+ (R03291, EC 1.5.1.2). Catalysed by pyrroline-5-carboxylate reductase: LOTGIDRAFT_169622.
  L-1-Pyrroline-3-hydroxy-5-carboxylate => Hydroxyproline. Hydroxyproline + NADP+ <=> L-1-Pyrroline-3-hydroxy-5-carboxylate + NADPH + H+ (R03293, EC 1.5.1.2). Catalysed by pyrroline-5-carboxylate reductase: LOTGIDRAFT_169622.
  L-4-Hydroxyglutamate semialdehyde => L-erythro-4-Hydroxyglutamate. L-erythro-4-Hydroxyglutamate + NADH + H+ <=> L-4-Hydroxyglutamate semialdehyde + NAD+ + H2O (R05051, EC 1.2.1.88). Catalysed by 1-pyrroline-5-carboxylate dehydrogenase: LOTGIDRAFT_161287.
  L-erythro-4-Hydroxyglutamate => (4R)-4-Hydroxy-2-oxoglutarate. L-erythro-4-Hydroxyglutamate + 2-Oxoglutarate <=> (4R)-4-Hydroxy-2-oxoglutarate + L-Glutamate (R05052, EC 2.6.1.1). Catalysed by aspartate aminotransferase, cytoplasmic: LOTGIDRAFT_207558, LOTGIDRAFT_231665; aspartate aminotransferase, mitochondrial: LOTGIDRAFT_217673.
  (4R)-4-Hydroxy-2-oxoglutarate => Glyoxylate + Pyruvate. (4R)-4-Hydroxy-2-oxoglutarate <=> Pyruvate + Glyoxylate (R00471, EC 4.1.3.16). Catalysed by 4-hydroxy-2-oxoglutarate aldolase: LOTGIDRAFT_211287.
  L-1-Pyrroline-3-hydroxy-5-carboxylate => L-erythro-4-Hydroxyglutamate. L-1-Pyrroline-3-hydroxy-5-carboxylate + NAD+ + 2 H2O <=> L-erythro-4-Hydroxyglutamate + NADH + H+ (R04444, EC 1.2.1.88). Catalysed by 1-pyrroline-5-carboxylate dehydrogenase: LOTGIDRAFT_161287.
  L-1-Pyrroline-3-hydroxy-5-carboxylate => L-erythro-4-Hydroxyglutamate. L-1-Pyrroline-3-hydroxy-5-carboxylate + NADP+ + 2 H2O <=> L-erythro-4-Hydroxyglutamate + NADPH + H+ (R04445, EC 1.2.1.88). Catalysed by 1-pyrroline-5-carboxylate dehydrogenase: LOTGIDRAFT_161287.
  Peptide => L-Proline. Peptide + H2O <=> L-Proline + Peptide (R00135, EC 3.4.11.5). Catalysed by proline iminopeptidase: LOTGIDRAFT_224583; cytosol aminopeptidase: LOTGIDRAFT_231435.
  trans-3-Hydroxy-L-proline => 1-Pyrroline-2-carboxylate. trans-3-Hydroxy-L-proline <=> 1-Pyrroline-2-carboxylate + H2O (R04374, EC 4.2.1.77). Catalysed by trans-L-3-hydroxyproline dehydratase: LOTGIDRAFT_118524, LOTGIDRAFT_118892.

Compounds on the reference map, across all species
Peptide; S-Adenosyl-L-methionine; Pyruvate; L-Glutamate; Glyoxylate; L-Arginine; L-Ornithine; Urea; Putrescine; L-Proline; Agmatine; Sarcosine; p-Coumaroyl-CoA; Creatine; Spermidine; 4-Aminobutanoate; Feruloyl-CoA; 5-Aminopentanoate; N-Carbamoylputrescine; L-Aspartate 4-semialdehyde; Nitric oxide; 4-Aminobutyraldehyde; Guanidinoacetate; Spermine; D-Proline; Creatinine; Homocarnosine; 1,3-Diaminopropane; 4-Guanidinobutanoate; N-Carbamoylsarcosine; 5-Amino-2-oxopentanoic acid; S-Adenosylmethioninamine; Hydroxyproline; L-Glutamate 5-semialdehyde; N-Acetyl-L-glutamate 5-semialdehyde; Nopaline; Phosphocreatine; N-Methylhydantoin; 4-Guanidinobutanal; N-Acetylputrescine; 4-Acetamidobutanoate; 4-Guanidinobutanamide; Phosphoguanidinoacetate; L-Glutamyl 5-phosphate; N2-Succinyl-L-arginine; Norspermidine; N2-Succinyl-L-ornithine; 1-Pyrroline-2-carboxylate; 5-Guanidino-2-oxopentanoate; (S)-1-Pyrroline-5-carboxylate; Octopine; L-1-Pyrroline-3-hydroxy-5-carboxylate; trans-3-Hydroxy-L-proline; N-Succinyl-L-glutamate; N-Succinyl-L-glutamate 5-semialdehyde; N(omega)-Hydroxyarginine; N4-Acetylaminobutanal; L-4-Hydroxyglutamate semialdehyde; L-Arginine phosphate; (4R)-4-Hydroxy-2-oxoglutarate; L-erythro-4-Hydroxyglutamate; Feruloylputrescine; gamma-L-Glutamylputrescine; gamma-Glutamyl-gamma-aminobutyraldehyde; 4-(L-gamma-Glutamylamino)butanoate; Carboxyspermidine; Carboxynorspermidine; p-Coumaroylputrescine; cis-3-Hydroxy-L-proline; N1-(3-Aminopropyl)agmatine; N1-[(S)-3-amino-3-carboxypropyl]agmatine

Modules complete in this genome
  Polyamine biosynthesis, arginine => ornithine => putrescine (M00134)
  GABA biosynthesis, eukaryotes, putrescine => GABA (M00135)
  Proline biosynthesis, glutamate => proline (M00015)
  Proline degradation, proline => glutamate (M00970)
  Proline metabolism (M00972)

Related pathways
  Citrate cycle (TCA cycle); Arginine biosynthesis; Alanine, aspartate and glutamate metabolism; Glycine, serine and threonine metabolism; Cysteine and methionine metabolism; Lysine degradation; beta-Alanine metabolism; D-Amino acid metabolism; Glutathione metabolism; Glyoxylate and dicarboxylate metabolism; Butanoate metabolism; Pantothenate and CoA biosynthesis
